# TRANSCRIPTION_REGULATOR_RWP-RK

Organism: Gossypium arboreum
Source: PlantGSEA

RWP-RK Transcription Regulator

Genes (17):
- Cotton_A_00586
- Cotton_A_32941
- Cotton_A_33803
- Cotton_A_18397
- Cotton_A_04403
- Cotton_A_27393
- Cotton_A_29868
- Cotton_A_12652
- Cotton_A_29789
- Cotton_A_13408
- Cotton_A_16353
- Cotton_A_33891
- Cotton_A_08147
- Cotton_A_04599
- Cotton_A_02095
- Cotton_A_11876
- Cotton_A_28653
